One subsystem of EMBL GEMs Mariprofundus ferrooxydans PV 1, a genome-scale metabolic model of Mariprofundus ferrooxydans PV 1: 12 reactions and 5 genes.
The model file names no subsystems; reactions are grouped by the subsystem or pathway that their identifiers have in BiGG, VMH, KEGG or MetaCyc, so a group may be only a fragment of its pathway.

- H2O + Two linked disacharide pentapeptide and tripeptide murein units (uncrosslinked, middle of chain) → D-Alanine + Two linked disacharide tetrapeptide and tripeptide murein units (uncrosslinked, middle of chain) in the periplasm. Murein D,D-carboxypeptidase (murein5p3p) (periplasm) (EC 3.4.16.4), encoded by WP_081442001.1.
- H2O + Two linked disacharide tetrapeptide and tripeptide murein units (uncrosslinked, middle of chain) → D-Alanine + Two linked disacharide tripeptide murein units (uncrosslinked, middle of chain) in the periplasm. Murein L,D-carboxypeptidase (murein4p3p) (periplasm) (EC 3.4.17.13), no gene assigned.
- 2 Undecaprenyl-diphospho-N-acetylmuramoyl-(N-acetylglucosamine)-L-ala-D-glu-meso-2,6-diaminopimeloyl-D-ala-D-ala [cytosol] → 2 H+ [cytosol] + 2 Undecaprenyl diphosphate [cytosol] + Two linked disacharide pentapeptide murein units (uncrosslinked, middle of chain) [periplasm]. Murein polymerizing transglycosylase, encoded by WP_009851853.1 or WP_018294036.1.
- Two linked disacharide pentapeptide murein units (uncrosslinked, middle of chain) → D-Alanine + Two disacharide linked murein units, pentapeptide crosslinked tetrapeptide (A2pm->D-ala) (middle of chain) in the periplasm. Murein crosslinking transpeptidase 1A:(A2pm->D-ala) (periplasm), encoded by WP_009850006.1.
- H2O + Two disacharide linked murein units, pentapeptide crosslinked tetrapeptide (A2pm->D-ala) (middle of chain) → D-Alanine + Two disacharide linked murein units, tetrapeptide corsslinked tetrapeptide (A2pm->D-ala) (middle of chain) in the periplasm. Murein D,D-carboxypeptidase (murein5px4p) (periplasm) (EC 3.4.16.4), encoded by WP_081442001.1.
- Two linked disacharide pentapeptide murein units (uncrosslinked, middle of chain) → D-Alanyl-D-alanine + Two disacharide linked murein units, pentapeptide corsslinked tripeptide (A2pm->A2pm) (middle of chain) in the periplasm. Murein crosslinking transpeptidase 1B:(A2pm->A2pm) (periplasm), encoded by WP_009850006.1.
- H2O + Two linked disacharide pentapeptide murein units (uncrosslinked, middle of chain) → D-Alanine + Two linked disacharide pentapeptide and tetrapeptide murein units (uncrosslinked, middle of chain) in the periplasm. Murein D,D-carboxypeptidase (murein5p5p) (periplasm) (EC 3.4.16.4), encoded by WP_081442001.1.
- H2O + Two linked disacharide pentapeptide and tetrapeptide murein units (uncrosslinked, middle of chain) → D-Alanine + Two linked disacharide tetrapeptide murein units (uncrosslinked, middle of chain) in the periplasm. Murein D,D-carboxypeptidase (murein5p4p) (periplasm) (EC 3.4.16.4), encoded by WP_081442001.1.
- H2O + Two linked disacharide tetrapeptide murein units (uncrosslinked, middle of chain) → D-Alanine + Two linked disacharide tetrapeptide and tripeptide murein units (uncrosslinked, middle of chain) in the periplasm. Murein L,D-carboxypeptidase (murein4p4p) (periplasm) (EC 3.4.17.13), no gene assigned.
- Undecaprenyl-diphospho-N-acetylmuramoyl-(N-acetylglucosamine)-L-ala-D-glu-meso-2,6-diaminopimeloyl-D-ala-D-ala [cytosol] + Two linked disacharide pentapeptide murein units (uncrosslinked, middle of chain) [periplasm] → H+ [cytosol] + Undecaprenyl diphosphate [cytosol] + Three linked disacharide pentapeptide murein units (uncrosslinked, middle of chain) [periplasm]. Murein polymerizing transglycosylase 2 (three linked units), encoded by WP_009849524.1.
- Three linked disacharide pentapeptide murein units (uncrosslinked, middle of chain) → 2 D-Alanine + Three disacharide linked murein units (pentapeptide crosslinked tetrapeptide (A2pm->D-ala) tetrapeptide corsslinked tetrapeptide (A2pm->D-ala)) (middle of chain) in the periplasm. Murein crosslinking transpeptidase 1A:(A2pm->D-ala) (periplasm), encoded by WP_009850006.1.
- H2O + Three disacharide linked murein units (pentapeptide crosslinked tetrapeptide (A2pm->D-ala) tetrapeptide corsslinked tetrapeptide (A2pm->D-ala)) (middle of chain) → D-Alanine + Three disacharide linked murein units (tetrapeptide crosslinked tetrapeptide (A2pm->D-ala) & tetrapeptide corsslinked tetrapeptide (A2pm->D-ala)) (middle of chain) in the periplasm. Murein D,D-carboxypeptidase (murein5px4px4p) (periplasm) (EC 3.4.16.4), encoded by WP_081442001.1.

Genes: WP_009850006.1, WP_081442001.1, WP_009851853.1, WP_018294036.1, WP_009849524.1

Subsystem: Murein Biosynthesis